LPS lipid A biosynthesis in Tropicibacter naphthalenivorans

Class: Bacterial outer membrane biogenesis. Proteins placed by automatic annotation (unreviewed entries).

Member: glucosamine-1-phosphate N-acetyltransferase (EC 2.3.1.157); UDP-N-acetylglucosamine diphosphorylase (EC 2.7.7.23). Genes: glmU (TRN7648_02888, A0A0P1GZD5)
  alpha-D-glucosamine 1-phosphate + acetyl-CoA = N-acetyl-alpha-D-glucosamine 1-phosphate + CoA + H(+) [RHEA:13725]
  N-acetyl-alpha-D-glucosamine 1-phosphate + UTP + H(+) = UDP-N-acetyl-alpha-D-glucosamine + diphosphate [RHEA:13509]
Member: UDP-3-O-(3-hydroxymyristoyl)glucosamine N-acyltransferase (EC 2.3.1.191). Genes: lpxD (TRN7648_02989, A0A0P1GWC1)
  a UDP-3-O-[(3R)-3-hydroxyacyl]-alpha-D-glucosamine + a (3R)-hydroxyacyl-[ACP] = a UDP-2-N,3-O-bis[(3R)-3-hydroxyacyl]-alpha-D-glucosamine + holo-[ACP] + H(+) [RHEA:53836]
